# Mycolic acid biosynthesis - Heliomicrobium modesticaldum
KEGG pathway hmo00074
Organism: Heliomicrobium modesticaldum (Prokaryotes > Bacteria > Clostridia > Heliomicrobium)
Projected from a reference pathway through KEGG orthologs, so not all of it need apply to this organism.
Class: Metabolism > Lipid metabolism

Reactions:
* Malonyl-CoA + Acyl-carrier protein => Malonyl-[acyl-carrier protein]. Malonyl-CoA + Acyl-carrier protein <=> CoA + Malonyl-[acyl-carrier protein] (R01626, EC 2.3.1.39). Catalysed by [acyl-carrier-protein] S-malonyltransferase: fabD (HM1_2164).
* Apo-[acyl-carrier protein] => Acyl-carrier protein. CoA + Apo-[acyl-carrier protein] <=> Adenosine 3',5'-bisphosphate + Acyl-carrier protein (R01625, EC 2.7.8.7). Catalysed by holo-[acyl-carrier protein] synthase: acpS (HM1_1704).

Other genes on the map:
* acpP (HM1_2166): acyl carrier protein [K02078]
